NOTCH1 regulation of endothelial cell calcification
Organism: Sus scrofa. WikiPathways WP3413.
This pathway was inferred from Homo sapiens pathway WP3413.gpml (WP3413_r137969) with a 100.0% conversion rate.
Classified as: regulatory pathway

Model of NOTCH1 regulation of human endothelial cell calcification.


Proteins on this pathway have targeted assays available via the CPTAC Assay Portal.

Steps of the pathway:
- Flow / Shear stress leads to NOTCH1
- (DLL1, DLL3, DLL4, JAG1, JAG2) leads to NOTCH1
- cell leads to Extracellular Matrix

Gene products (17): SOX6, NOTCH1, LPAR1, VEGFA, ITGA1, FGFR3, GJA5, SAT1, ALPL, CALU, MGP, PLAT, DLL1, DLL3, DLL4, JAG1, JAG2

Diagram labels: Valve endothelium; Calcification; Interstitial Cell
References:
- White MP et al. (2015) NOTCH1 regulates matrix gla protein and calcificationgene networks in human valve endothelium. J Mol Cell Cardiol. PMID 25871831